MapMan bin: Protein biosynthesis > ribosome biogenesis > large ribosomal subunit (LSU) > LSU proteome > component RPL7
Species: Tripterygium wilfordii
Database: MapMan bin assignment (PLAZA 5.0)
Identifier: 17.1.2.1.5
Parent bin: Protein biosynthesis > ribosome biogenesis > large ribosomal subunit (LSU) > LSU proteome

Genes assigned to this bin (4):
- TWI63G1254
- TWI12G0192
- TWI18G1267
- TWI34G0557
